# natriuretic peptide signaling pathway

Organism: Chinchilla lanigera
Source: Rat Genome Database Pathway Ontology annotations
Evidence codes: ISO sequence orthology

The natriuretic peptide family consists of three peptide hormones of diverse roles in cardiovascular as well as neuroendocrine and renal functions.

Genes annotated directly (1):
- Npr3 (natriuretic peptide receptor 3): ISO PMID:12829435

Further genes annotated to more specific terms (5):
Npr2, Corin, Nppc, Nppb, Nppa

Identifier: PW:0000470
Parent terms: is a peptide and protein hormone signaling pathway; part of cardiovascular system homeostasis pathway
Child terms with annotated genes: atrial natriuretic peptide signaling pathway (2); brain natriuretic peptide signaling pathway (1); C-type natriuretic peptide signaling pathway (3)
